Organism: Davidia involucrata
Source: MapMan bin assignment (PLAZA 5.0)

Genes assigned to this bin (1):
- Dinv24260

MapMan bin: Cell cycle organisation > mitosis and meiosis > sister chromatid separation > cohesin dissociation > separase (ESP1)
Identifier: 13.3.4.4.3
Parent bin: Cell cycle organisation > mitosis and meiosis > sister chromatid separation > cohesin dissociation
